Organism: Setaria viridis
Source: MapMan bin assignment (PLAZA 5.0)

Genes assigned to this bin (6):
LOC117835903, LOC117837472, LOC117843310, LOC117850366, LOC117854582, LOC117857087

MapMan bin: Solute transport > porins > voltage-gated anion channel (VDAC)
Identifier: 24.4.1
Parent bin: Solute transport > porins
